# Steroid biosynthesis - Kwoniella shandongensis
KEGG pathway ksn00100
Organism: Kwoniella shandongensis (Eukaryotes > Fungi > Basidiomycetes > Tremellomycetes)
Projected from a reference pathway through KEGG orthologs, so not all of it need apply to this organism.
Only part of this genome's gene assignments is listed here.
Class: Metabolism > Lipid metabolism

Ergocalciferol biosynthesis, FPP => ergosterol/ergocalciferol (module M00102, partly present):
Step 1: trans,trans-Farnesyl diphosphate => Presqualene diphosphate. 2 trans,trans-Farnesyl diphosphate <=> Diphosphate + Presqualene diphosphate (R00702, EC 2.5.1.21). Catalysed by farnesyl-diphosphate farnesyltransferase: CI109_102525 (43591151).
Step 2: Presqualene diphosphate => Squalene. Presqualene diphosphate + NADPH + H+ <=> Diphosphate + Squalene + NADP+ (R02872, EC 2.5.1.21). Catalysed by farnesyl-diphosphate farnesyltransferase: CI109_102525.
Step 3: Squalene => (S)-2,3-Epoxysqualene. Reaction R02874.
Step 4: (S)-2,3-Epoxysqualene <=> Lanosterol (R03199, EC 5.4.99.7). Catalysed by lanosterol synthase: CI109_102876 (43585367).
Step 5: Lanosterol => 4,4-Dimethyl-5alpha-cholesta-8,14,24-trien-3beta-ol. Lanosterol + 3 [Reduced NADPH---hemoprotein reductase] + 3 Oxygen <=> 4,4-Dimethyl-5alpha-cholesta-8,14,24-trien-3beta-ol + Formate + 3 [Oxidized NADPH---hemoprotein reductase] + 4 H2O (R05640, EC 1.14.14.154). Catalysed by sterol 14alpha-demethylase: CI109_101940 (43590693).
Step 6: 4,4-Dimethyl-5alpha-cholesta-8,14,24-trien-3beta-ol => 14-Demethyllanosterol. 14-Demethyllanosterol + NADP+ <=> 4,4-Dimethyl-5alpha-cholesta-8,14,24-trien-3beta-ol + NADPH + H+ (R05639, EC 1.3.1.70). Catalysed by Delta14-sterol reductase: CI109_101908 (43592071).
Step 7: 14-Demethyllanosterol => 4alpha-Methylzymosterol-4-carboxylate. 14-Demethyllanosterol + 6 Ferrocytochrome b5 + 3 Oxygen + 6 H+ <=> 4alpha-Methylzymosterol-4-carboxylate + 6 Ferricytochrome b5 + 4 H2O (R07509, EC 1.14.18.9). Catalysed by methylsterol monooxygenase: CI109_102286 (43588858).
Step 8: 4alpha-Methylzymosterol-4-carboxylate => 3-Keto-4-methylzymosterol. 4alpha-Methylzymosterol-4-carboxylate + NADP+ <=> 3-Keto-4-methylzymosterol + NADPH + H+ + CO2 (R07494, EC 1.1.1.170). Catalysed by sterol-4alpha-carboxylate 3-dehydrogenase (decarboxylating): CI109_105953 (43589297).
Step 9: 3-Keto-4-methylzymosterol => 4alpha-Methylzymosterol. Reaction R07495.
Step 10: 4alpha-Methylzymosterol => 4alpha-Carboxy-5alpha-cholesta-8,24-dien-3beta-ol. 4alpha-Methylzymosterol + 6 Ferrocytochrome b5 + 3 Oxygen + 6 H+ <=> 4alpha-Carboxy-5alpha-cholesta-8,24-dien-3beta-ol + 6 Ferricytochrome b5 + 4 H2O (R12403, EC 1.14.18.9). Catalysed by methylsterol monooxygenase: CI109_102286.
Step 11: 4alpha-Carboxy-5alpha-cholesta-8,24-dien-3beta-ol => Zymosterone. 4alpha-Carboxy-5alpha-cholesta-8,24-dien-3beta-ol + NADP+ <=> Zymosterone + NADPH + H+ + CO2 (R12404, EC 1.1.1.170). Catalysed by sterol-4alpha-carboxylate 3-dehydrogenase (decarboxylating): CI109_105953.
Step 12: Zymosterone => Zymosterol. Reaction R12405.
Step 13: Zymosterol => Fecosterol. S-Adenosyl-L-methionine + Zymosterol <=> S-Adenosyl-L-homocysteine + Fecosterol (R04427, EC 2.1.1.41). Catalysed by sterol 24-C-methyltransferase: CI109_100343 (43587111).
Step 14: Fecosterol => Episterol. Reaction R07497.
Step 15: Episterol => 5-Dehydroepisterol. Episterol + 2 Ferrocytochrome b5 + Oxygen + 2 H+ <=> 5-Dehydroepisterol + 2 Ferricytochrome b5 + 2 H2O (R07491, EC 1.14.19.20). Catalysed by Delta7-sterol 5-desaturase: CI109_107162 (43587745).
Step 16: 5-Dehydroepisterol => Ergosta-5,7,22,24(28)-tetraen-3beta-ol. 5-Dehydroepisterol + NADPH + H+ + Oxygen <=> Ergosta-5,7,22,24(28)-tetraen-3beta-ol + NADP+ + 2 H2O (R07506, EC 1.14.19.41). Catalysed by sterol 22-desaturase: CI109_105572 (43587589).
Step 17: Ergosta-5,7,22,24(28)-tetraen-3beta-ol => Ergosterol. Ergosterol + NADP+ <=> Ergosta-5,7,22,24(28)-tetraen-3beta-ol + NADPH + H+ (R05641, EC 1.3.1.71). Catalysed by Delta24(24(1))-sterol reductase: CI109_102450 (43588529).
Step 18: Ergosterol => Vitamin D2. Ergosterol + hn <=> Vitamin D2 (R03677). Non-enzymatic.

Further reactions:
- Cycloartenol => 24-Methylidenecycloartanol. Cycloartenol + S-Adenosyl-L-methionine <=> 24-Methylidenecycloartanol + S-Adenosyl-L-homocysteine (R07481, EC 2.1.1.41). Catalysed by sterol 24-C-methyltransferase: CI109_100343.
- Obtusifoliol => 4alpha-Methyl-5alpha-ergosta-8,14,24(28)-trien-3beta-ol. Obtusifoliol + 3 [Reduced NADPH---hemoprotein reductase] + 3 Oxygen <=> 4alpha-Methyl-5alpha-ergosta-8,14,24(28)-trien-3beta-ol + Formate + 3 [Oxidized NADPH---hemoprotein reductase] + 4 H2O (R05731, EC 1.14.14.154). Catalysed by sterol 14alpha-demethylase: CI109_101940.
- 4alpha-Methyl-5alpha-ergosta-8,14,24(28)-trien-3beta-ol => 4alpha-Methylfecosterol. 4alpha-Methyl-5alpha-ergosta-8,14,24(28)-trien-3beta-ol + NADPH + H+ <=> 4alpha-Methylfecosterol + NADP+ (R07483, EC 1.3.1.70). Catalysed by Delta14-sterol reductase: CI109_101908.
- Delta7-Avenasterol => 5-Dehydroavenasterol. Delta7-Avenasterol + 2 Ferrocytochrome b5 + Oxygen + 2 H+ <=> 5-Dehydroavenasterol + 2 Ferricytochrome b5 + 2 H2O (R07486, EC 1.14.19.20). Catalysed by Delta7-sterol 5-desaturase: CI109_107162.
- Lathosterol => 7-Dehydrocholesterol. Lathosterol + 2 Ferrocytochrome b5 + Oxygen + 2 H+ <=> 7-Dehydrocholesterol + 2 Ferricytochrome b5 + 2 H2O (R07215, EC 1.14.19.20). Catalysed by Delta7-sterol 5-desaturase: CI109_107162.
- Episterol => 5,7,24(28)-Ergostatrienol. Episterol + 2 Ferrocytochrome b5 + Oxygen + 2 H+ <=> 5,7,24(28)-Ergostatrienol + 2 Ferricytochrome b5 + 2 H2O (R07505). Catalysed by Delta7-sterol 5-desaturase: CI109_107162.
- Lanosterol => 4,4-Dimethyl-5alpha-cholesta-8,14,24-trien-3beta-ol. Lanosterol + 6 Reduced ferredoxin + 6 H+ + 3 Oxygen <=> 4,4-Dimethyl-5alpha-cholesta-8,14,24-trien-3beta-ol + Formate + 6 Oxidized ferredoxin + 4 H2O (R12323, EC 1.14.15.36). Catalysed by sterol 14alpha-demethylase: CI109_101940.
- Cholesterol ester => Cholesterol. Cholesterol ester + H2O <=> Cholesterol + Fatty acid (R01462, EC 3.1.1.13). Catalysed by lysosomal acid lipase/cholesteryl ester hydrolase: CI109_107123 (43587706).
